A KEGG organism pathway
Organism: Candidatus Thiocaldithrix dubininis (Prokaryotes > Bacteria > other Gammaproteobacteria > Thiocaldithrix)
Derived from the reference map by orthology, which does not show that the pathway is active here.

[Reactions]
3-Oxo-OPC8-CoA => OPC6-CoA. OPC6-CoA + Acetyl-CoA <=> CoA + 3-Oxo-OPC8-CoA (R07891, EC 2.3.1.16). Catalysed by acetyl-CoA acyltransferase: QJT80_02950.
3-Oxo-OPC6-CoA => OPC4-CoA. OPC4-CoA + Acetyl-CoA <=> CoA + 3-Oxo-OPC6-CoA (R07895, EC 2.3.1.16). Catalysed by acetyl-CoA acyltransferase: QJT80_02950.
3-Oxo-OPC4-CoA => (+)-7-Isojasmonic acid CoA. (+)-7-Isojasmonic acid CoA + Acetyl-CoA <=> CoA + 3-Oxo-OPC4-CoA (R07899, EC 2.3.1.16). Catalysed by acetyl-CoA acyltransferase: QJT80_02950.

Name of this pathway: alpha-Linolenic acid metabolism - Candidatus Thiocaldithrix dubininis
KEGG pathway tdu00592
Class: Metabolism > Lipid metabolism
